Non-phosphorylated Entner-Doudoroff pathway in Alcaligenes faecalis ZD02

Genome GCF_000967305.2 (Betaproteobacteria); 6 of 11 orthologous groups present.

- Gld, Glucose 1-dehydrogenase (COG2303; EC 1.1.5.9): UZ73_RS04060 (WP_045930291.1, 550 aa)
  a quinone + D-glucose = D-glucono-1,5-lactone + a quinol
- Gad, Gluconate dehydratase (COG4948; EC 4.2.1.39): UZ73_RS08160 (WP_045930788.1, 384 aa), UZ73_RS17535 (WP_189319743.1, 391 aa)
  D-gluconate = 2-dehydro-3-deoxy-D-gluconate + H2O
- CutA, Glyceraldehyde dehydrogenase large chain (COG1529; EC 1.2.99.8): UZ73_RS14440 (WP_045929842.1, 786 aa), UZ73_RS14600 (WP_045931281.1, 800 aa), UZ73_RS14745 (WP_052695807.1, 946 aa), UZ73_RS14755 (WP_045931263.1, 752 aa)
  D-glyceraldehyde + A + H2O = (R)-glycerate + AH2 + H(+)
- CutB, Glyceraldehyde dehydrogenase medium chain (COG1319; EC 1.2.99.8): UZ73_RS14450 (WP_042486256.1, 291 aa), UZ73_RS14605 (WP_045931280.1, 278 aa)
  D-glyceraldehyde + A + H2O = (R)-glycerate + AH2 + H(+)
- CutC, Glyceraldehyde dehydrogenase small chain (COG2080; EC 1.2.99.8): UZ73_RS14445 (WP_045929752.1, 169 aa), UZ73_RS14610 (WP_035273657.1, 395 aa), UZ73_RS14750 (WP_035273699.1, 158 aa)
  D-glyceraldehyde + A + H2O = (R)-glycerate + AH2 + H(+)
- GckA, Glycerate 2-kinase (COG2379; EC 2.7.1.165): UZ73_RS07840 (WP_045930826.1, 425 aa)
  (R)-glycerate + ATP = (2R)-2-phosphoglycerate + ADP + H(+)
Not found in this genome: Gdh (COG1063), Gnl (COG3386), GntK (COG3265), GntF (COG1070), GarK (COG1929)
